Pathway: O-Antigen nucleotide sugar biosynthesis - Pseudomonas fortuita
KEGG pathway pfou00541
Organism: Pseudomonas fortuita (Prokaryotes > Bacteria > other Gammaproteobacteria > Pseudomonas)
Projected from a reference pathway through KEGG orthologs, so not all of it need apply to this organism.
Class: Metabolism > Glycan biosynthesis and metabolism

## ADP-LDmanHep biosynthesis, sedoheptulose-7P => ADP-LDmanHep (module M00064, complete in this genome)
1. Sedoheptulose 7-phosphate <=> D-glycero-beta-D-manno-Heptose 7-phosphate (R05645, EC 5.3.1.28). Catalysed by D-sedoheptulose 7-phosphate isomerase: OZ911_23755.
2. D-glycero-beta-D-manno-Heptose 7-phosphate => D-glycero-beta-D-manno-Heptose 1,7-bisphosphate. ATP + D-glycero-beta-D-manno-Heptose 7-phosphate <=> ADP + D-glycero-beta-D-manno-Heptose 1,7-bisphosphate (R05646, EC 2.7.1.167). Catalysed by D-beta-D-heptose 7-phosphate kinase / D-beta-D-heptose 1-phosphate adenosyltransferase: hldE (OZ911_26310).
3. D-glycero-beta-D-manno-Heptose 1,7-bisphosphate => D-glycero-beta-D-manno-Heptose 1-phosphate. D-glycero-beta-D-manno-Heptose 1,7-bisphosphate + H2O <=> D-glycero-beta-D-manno-Heptose 1-phosphate + Orthophosphate (R05647, EC 3.1.3.82). Catalysed by D-glycero-D-manno-heptose 1,7-bisphosphate phosphatase: gmhB (OZ911_00265).
4. D-glycero-beta-D-manno-Heptose 1-phosphate => ADP-D-glycero-beta-D-manno-heptose. ATP + D-glycero-beta-D-manno-Heptose 1-phosphate <=> Diphosphate + ADP-D-glycero-beta-D-manno-heptose (R05644, EC 2.7.7.70). Catalysed by D-beta-D-heptose 7-phosphate kinase / D-beta-D-heptose 1-phosphate adenosyltransferase: hldE.
5. ADP-D-glycero-beta-D-manno-heptose <=> ADP-L-glycero-beta-D-manno-heptose (R05176, EC 5.1.3.20). Catalysed by ADP-L-glycero-D-manno-heptose 6-epimerase: rfaD (OZ911_14455).

## CMP-KDO biosynthesis, ribulose-5P => CMP-KDO (module M00063, complete in this genome)
1. D-Ribulose 5-phosphate <=> D-Arabinose 5-phosphate. D-Arabinose 5-phosphate <=> D-Ribulose 5-phosphate (R01530, EC 5.3.1.13). Catalysed by arabinose-5-phosphate isomerase: OZ911_04720.
2. D-Arabinose 5-phosphate => 3-Deoxy-D-manno-octulosonate 8-phosphate. 3-Deoxy-D-manno-octulosonate 8-phosphate + Orthophosphate <=> Phosphoenolpyruvate + D-Arabinose 5-phosphate + H2O (R03254, EC 2.5.1.55). Catalysed by 2-dehydro-3-deoxyphosphooctonate aldolase (KDO 8-P synthase): kdsA (OZ911_05685).
3. 3-Deoxy-D-manno-octulosonate 8-phosphate => 3-Deoxy-D-manno-octulosonate. 3-Deoxy-D-manno-octulosonate 8-phosphate + H2O <=> 3-Deoxy-D-manno-octulosonate + Orthophosphate (R03350, EC 3.1.3.45). Catalysed by 3-deoxy-D-manno-octulosonate 8-phosphate phosphatase (KDO 8-P phosphatase): OZ911_04715.
4. 3-Deoxy-D-manno-octulosonate => CMP-3-deoxy-D-manno-octulosonate. CTP + 3-Deoxy-D-manno-octulosonate <=> Diphosphate + CMP-3-deoxy-D-manno-octulosonate (R03351, EC 2.7.7.38). Catalysed by 3-deoxy-manno-octulosonate cytidylyltransferase (CMP-KDO synthetase): kdsB (OZ911_07195).

## dTDP-L-Rha biosynthesis, Glc-1P => dTDP-L-Rha (module M00793, complete in this genome)
1. D-Glucose 1-phosphate => dTDP-glucose. dTTP + D-Glucose 1-phosphate <=> Diphosphate + dTDP-glucose (R02328, EC 2.7.7.24). Catalysed by glucose-1-phosphate thymidylyltransferase: rfbA (OZ911_06530).
2. dTDP-glucose => dTDP-4-oxo-6-deoxy-D-glucose. dTDP-glucose <=> dTDP-4-oxo-6-deoxy-D-glucose + H2O (R06513, EC 4.2.1.46). Catalysed by dTDP-glucose 4,6-dehydratase: rfbB (OZ911_06540).
3. dTDP-4-oxo-6-deoxy-D-glucose <=> dTDP-4-dehydro-beta-L-rhamnose (R06514, EC 5.1.3.13). Catalysed by dTDP-4-dehydrorhamnose 3,5-epimerase: rfbC (OZ911_01415), rfbC (OZ911_06525).
4. dTDP-4-dehydro-beta-L-rhamnose => dTDP-L-rhamnose. dTDP-L-rhamnose + NADP+ <=> dTDP-4-dehydro-beta-L-rhamnose + NADPH + H+ (R02777, EC 1.1.1.133). Catalysed by dTDP-4-dehydrorhamnose reductase: OZ911_02730, rfbD (OZ911_06535).

## UDP-QuiNAc biosynthesis, UDP-GlcNAc => UDP-QuiNAc (module M01009, complete in this genome)
1. UDP-N-acetyl-alpha-D-glucosamine => UDP-2-acetamido-4-dehydro-2,6-dideoxyglucose. UDP-N-acetyl-alpha-D-glucosamine <=> UDP-2-acetamido-4-dehydro-2,6-dideoxyglucose + H2O (R10266, EC 4.2.1.135). Catalysed by UDP-N-acetylglucosamine 4,6-dehydratase: OZ911_06640.
2. UDP-2-acetamido-4-dehydro-2,6-dideoxyglucose => UDP-2-acetamido-2,6-dideoxy-alpha-D-glucose. UDP-2-acetamido-4-dehydro-2,6-dideoxyglucose + NADPH + H+ <=> UDP-2-acetamido-2,6-dideoxy-alpha-D-glucose + NADP+ (R12556, EC 1.1.1.426). Catalysed by UDP-N-acetyl-alpha-D-quinovosamine dehydrogenase: OZ911_06630. Alternatively: UDP-2-acetamido-4-dehydro-2,6-dideoxyglucose + NADH + H+ <=> UDP-2-acetamido-2,6-dideoxy-alpha-D-glucose + NAD+ (R12760, EC 1.1.1.426). Catalysed by UDP-N-acetyl-alpha-D-quinovosamine dehydrogenase: OZ911_06630.

## GDP-6-deoxy-Tal biosynthesis, GDP-Man => GDP-6-deoxy-Tal (module M01019, complete in this genome)
1. GDP-mannose => GDP-4-dehydro-6-deoxy-D-mannose. GDP-mannose <=> GDP-4-dehydro-6-deoxy-D-mannose + H2O (R00888, EC 4.2.1.47). Catalysed by GDPmannose 4,6-dehydratase: gmd (OZ911_06610).
2. GDP-4-dehydro-6-deoxy-D-mannose => GDP-6-deoxy-D-talose. GDP-6-deoxy-D-talose + NAD+ <=> GDP-4-dehydro-6-deoxy-D-mannose + NADH + H+ (R03396, EC 1.1.1.135). Catalysed by GDP-6-deoxy-D-talose 4-dehydrogenase: OZ911_06615. Alternatively: GDP-6-deoxy-D-talose + NADP+ <=> GDP-4-dehydro-6-deoxy-D-mannose + NADPH + H+ (R03398, EC 1.1.1.135). Catalysed by GDP-6-deoxy-D-talose 4-dehydrogenase: OZ911_06615.

## CDP-Tyv biosynthesis, Glc-1P => CDP-Par => CDP-Tyv (module M01029, partly present)
1. D-Glucose 1-phosphate <=> CDP-glucose. CTP + D-Glucose 1-phosphate <=> Diphosphate + CDP-glucose (R00956, EC 2.7.7.33). Catalysed by glucose-1-phosphate cytidylyltransferase: rfbF (OZ911_20895).
2. CDP-glucose => CDP-4-dehydro-6-deoxy-D-glucose. CDP-glucose <=> CDP-4-dehydro-6-deoxy-D-glucose + H2O (R02426, EC 4.2.1.45). Catalysed by CDP-glucose 4,6-dehydratase: rfbG (OZ911_20890).
3. CDP-4-dehydro-6-deoxy-D-glucose => CDP-4-dehydro-3,6-dideoxy-D-glucose. CDP-4-dehydro-3,6-dideoxy-D-glucose + NAD+ + H2O <=> CDP-4-dehydro-6-deoxy-D-glucose + NADH + H+ (R03391, EC 1.17.1.1). Catalysed by CDP-4-dehydro-6-deoxyglucose reductase, E3: OZ911_27850; CDP-4-dehydro-6-deoxyglucose reductase, E1: rfbH (OZ911_20885). Alternatively: CDP-4-dehydro-3,6-dideoxy-D-glucose + NADP+ + H2O <=> CDP-4-dehydro-6-deoxy-D-glucose + NADPH + H+ (R03392, EC 1.17.1.1). Catalysed by CDP-4-dehydro-6-deoxyglucose reductase, E3: OZ911_27850; CDP-4-dehydro-6-deoxyglucose reductase, E1: rfbH.
4. CDP-4-dehydro-3,6-dideoxy-D-glucose => CDP-3,6-dideoxy-D-glucose. Reaction R04265. No gene is listed for this step.
5. CDP-3,6-dideoxy-D-glucose <=> CDP-3,6-dideoxy-D-mannose. Reaction R04266. No gene is listed for this step.

## GDP-DDmanHep biosynthesis, sedoheptulose-7P => GDP-DDmanHep (module M01028, partly present)
1. Sedoheptulose 7-phosphate <=> D-glycero-alpha-D-manno-Heptose 7-phosphate (R09769, EC 5.3.1.28). Catalysed by D-sedoheptulose 7-phosphate isomerase: OZ911_23755.
2. D-glycero-alpha-D-manno-Heptose 7-phosphate => D-glycero-alpha-D-manno-Heptose 1,7-bisphosphate. Reaction R09770. No gene is listed for this step.
3. D-glycero-alpha-D-manno-Heptose 1,7-bisphosphate => D-glycero-alpha-D-manno-Heptose 1-phosphate. D-glycero-alpha-D-manno-Heptose 1,7-bisphosphate + H2O <=> D-glycero-alpha-D-manno-Heptose 1-phosphate + Orthophosphate (R09771, EC 3.1.3.83). Catalysed by D-glycero-D-manno-heptose 1,7-bisphosphate phosphatase: gmhB.
4. D-glycero-alpha-D-manno-Heptose 1-phosphate => GDP-D-glycero-alpha-D-manno-heptose. Reaction R09772. No gene is listed for this step.

## Further reactions
UDP-glucose => UDP-glucuronate. UDP-glucose + H2O + 2 NAD+ <=> UDP-glucuronate + 2 NADH + 2 H+ (R00286, EC 1.1.1.22). Catalysed by UDPglucose 6-dehydrogenase: OZ911_13325.
UDP-N-acetyl-alpha-D-glucosamine <=> UDP-N-acetyl-D-mannosamine (R00420, EC 5.1.3.14). Catalysed by UDP-N-acetylglucosamine 2-epimerase (non-hydrolysing): wecB (OZ911_06655).
D-Mannose 1-phosphate <=> GDP-mannose. GTP + D-Mannose 1-phosphate <=> Diphosphate + GDP-mannose (R00885, EC 2.7.7.13). Catalysed by mannose-1-phosphate guanylyltransferase / mannose-6-phosphate isomerase: OZ911_06470, OZ911_23995.
D-Glucose 1-phosphate <=> UDP-glucose. UTP + D-Glucose 1-phosphate <=> Diphosphate + UDP-glucose (R00289, EC 2.7.7.9). Catalysed by UTP--glucose-1-phosphate uridylyltransferase: galU (OZ911_18645).
N-Acetyl-alpha-D-glucosamine 1-phosphate => UDP-N-acetyl-alpha-D-glucosamine. UTP + N-Acetyl-alpha-D-glucosamine 1-phosphate <=> Diphosphate + UDP-N-acetyl-alpha-D-glucosamine (R00416, EC 2.7.7.23). Catalysed by bifunctional UDP-N-acetylglucosamine pyrophosphorylase / glucosamine-1-phosphate N-acetyltransferase: glmU (OZ911_28770).

## Modules complete in this genome
CMP-KDO biosynthesis, ribulose-5P => CMP-KDO (M00063)
ADP-LDmanHep biosynthesis, sedoheptulose-7P => ADP-LDmanHep (M00064)
dTDP-L-Rha biosynthesis, Glc-1P => dTDP-L-Rha (M00793)
UDP-QuiNAc biosynthesis, UDP-GlcNAc => UDP-QuiNAc (M01009)
GDP-6-deoxy-Tal biosynthesis, GDP-Man => GDP-6-deoxy-Tal (M01019)
